Organism: Rattus norvegicus (translated from human by orthology)
Evidence: text mining, prediction, high-throughput screens or automatic expansion of pathway diagrams; not curated as such by hand

Text-mined or predicted regulation:
Transcription factors without a cited paper, each regulates transcription of [this gene product]: A0A8I5ZMQ8, Tfap2c [ENCODE-proximal, PAZAR, DoRothEA confidence D]; A6IHU9, Egr1, Ets1, Foxp1, Hnf4a, Mitf [PAZAR, DoRothEA confidence D]; E2f4 [ENCODE-proximal, ReMap, DoRothEA confidence D]; Nrf1 [ReMap, DoRothEA confidence D]; Tfap2a [ENCODE-proximal]

Target: Matcap2
Identifier: A0A8I6GM56